Organism: Formosa sediminum PS13, genome GCF_007197735.1 (Bacteroidota); 8 of 12 orthologous groups of one pathway present.

- MoaA, GTP 3',8-cyclase MoaA (COG2896; EC 4.1.99.22): FNB79_RS03615 (WP_143380006.1, 84 aa), FNB79_RS07765 (WP_143380772.1, 335 aa)
  GTP + AH2 + S-adenosyl-L-methionine = (8S)-3',8-cyclo-7,8-dihydroguanosine 5'-triphosphate + 5'-deoxyadenosine + L-methionine + A + H(+)
- MoaC, Molybdenum cofactor biosynthesis enzyme MoaC (COG0315; EC 4.6.1.17): FNB79_RS07770 (WP_143380773.1, 301 aa)
  (8S)-3',8-cyclo-7,8-dihydroguanosine 5'-triphosphate = cyclic pyranopterin phosphate + diphosphate
- MoaE, Molybdopterin synthase catalytic subunit MoaE (COG0314; EC 2.8.1.12): FNB79_RS07775 (WP_143380774.1, 143 aa)
  2 [molybdopterin-synthase sulfur-carrier protein]-C-terminal-Gly-aminoethanethioate + cyclic pyranopterin phosphate + H2O = molybdopterin + 2 [molybdopterin-synthase sulfur-carrier protein]-C-terminal Gly-Gly + 2 H(+)
- MoaD, Molybdopterin synthase sulfur carrier subunit MoaD (COG1977; EC 2.8.1.12): FNB79_RS07780 (WP_143380775.1, 78 aa)
  2 [molybdopterin-synthase sulfur-carrier protein]-C-terminal-Gly-aminoethanethioate + cyclic pyranopterin phosphate + H2O = molybdopterin + 2 [molybdopterin-synthase sulfur-carrier protein]-C-terminal Gly-Gly + 2 H(+)
- MobA, Molybdopterin-guanine dinucleotide biosynthesis protein A (COG0746; EC 2.7.7.77): FNB79_RS07795 (WP_143380778.1, 194 aa)
  Mo-molybdopterin + GTP + H(+) = Mo-molybdopterin guanine dinucleotide + diphosphate
- ThiF, Molybdopterin biosynthesis adenylyltransferase (COG0476; EC 2.7.7.80): FNB79_RS13090 (WP_143381736.1, 351 aa)
  [molybdopterin-synthase sulfur-carrier protein]-C-terminal Gly-Gly + ATP + H(+) = [molybdopterin-synthase sulfur-carrier protein]-C-terminal Gly-Gly-AMP + diphosphate
- MoeA, Molybdopterin Mo-transferase (COG0303; EC 2.10.1.1): FNB79_RS07810 (WP_143380781.1, 394 aa)
  adenylyl-molybdopterin + molybdate = Mo-molybdopterin + AMP + H(+)
- MoaB, Molybdopterin adenylyltransferase MoaB/MogA (COG0521; EC 2.7.7.75): FNB79_RS07770 (WP_143380773.1, 301 aa)
  molybdopterin + ATP + H(+) = adenylyl-molybdopterin + diphosphate
Not found in this genome: ModA (COG0725), ModB (COG4149), ModC (COG4148), MobB (COG1763)

Pathway or system: Molybdopterin biosynthesis.
